3,4-dihydroxybenzoate biosynthesis in Debaryomyces fabryi

Class: Aromatic compound metabolism. Proteins placed by automatic annotation (unreviewed entries).

Sub-pathway: 3,4-dihydroxybenzoate from 3-dehydroquinate
Step 1 of 2: 3-dehydroquinate dehydratase (EC 4.2.1.10). Genes: DQD1 (AC631_02344, A0A0V1Q094)
  3-dehydroquinate = 3-dehydroshikimate + H2O [RHEA:21096]
